phosphatidylcholine biosynthesis I

Organism: Theobroma cacao
Source: CocoaCyc enzyme list, placed on PMN pathways by enzyme name (computationally predicted pathway/genome database)

Reaction steps:
1. choline + ATP => H+ + phosphocholine + ADP (EC 2.7.1.32; CHOLINE-KINASE-RXN)
   enzyme: choline kinase, encoded by Thecc.10G140500
2. H+ + phosphocholine + CTP => CDP-choline + diphosphate (EC 2.7.7.15; 2.7.7.15-RXN)
   enzyme: CTP:phosphocholine cytidylyltransferase, encoded by Thecc.01G173500
3. a 1,2-diacyl-sn-glycerol + CDP-choline => a phosphatidylcholine + CMP + H+ (EC 2.7.8.2; RXN-5781)
   enzyme: diacylglycerol cholinephosphotransferase, encoded by Thecc.06G024700, Thecc.02G315000, Thecc.06G024900, Thecc.06G024300

Genes (6): Thecc.10G140500, Thecc.01G173500, Thecc.06G024700, Thecc.02G315000, Thecc.06G024900, Thecc.06G024300

Identifier: PWY3O-450
Synonyms: CDP-choline pathway; Kennedy pathway
Pathway class: Phosphatidylcholine Biosynthesis
Evidence in the reference record: author statement, computational
References: PMID 16807089

Summary (from the reference record of this pathway):
General Background Phosphatidylcholine is one of the major constituents of membrane phospholipids in eukaryotes (see superpathway of phospholipid biosynthesis II (plants)). It is also present in the membranes of some bacteria. The phosphatidylcholine biosynthetic pathways vary among different organisms. At least four alternative routes have been reported in plants (see 1-4 below, [PMID 16666397, 16666464, 11115895, 7998981, 15147879]). Additional routes were reported in animals and yeast (see 1 and 5 below, [PMID 438165, 16246068] and reviewed in [PMID 18204095, 17010666]) and bacteria (see 1, 5 and 6 below, [PMID 10858449, 14756787] and reviewed in [PMID 14663079, 20656373]). 1) The first pathway (depicted here) is a branch of the Kennedy pathway for the de novo biosynthesis of phosphatidylethanolamine (a phosphatidylethanolamine) and phosphatidylcholine (a phosphatidylcholine) in eukaryotes (reviewed in [PMID 20503434]) (see also phosphatidylethanolamine biosynthesis II). 2) The second pathway (phosphatidylcholine biosynthesis II) depends on three consecutive N-methylation steps that are carried out on phospho-bases, phosphoethanolamine, phospho-N-methylethanolamine, and phospho-N-dimethylethanolamine. 3) The third pathway (phosphatidylcholine biosynthesis III) depends on an initial N-methylation with phospho-base phosphoethanolamine, and followed by two downstream N-methylations on phosphatidyl-bases, phosphatidyl-N-methylethanolamine and phosphatidyl-N-dimethylethanolamine. In plants, phosphatidyl-N-methylethanolamine is believed to be derived from CDP-methylethanolamine, whereas in animals, it is a direct methylation product from phosphatidylethanolamine [PMID 438165]. 4) The fourth pathway (phosphatidylcholine biosynthesis IV) depends on two N-methylations with phospho-base phosphoethanolamine and phospho-N-methylethanolamine, followed by a downstream N-methylation on phosphatidyl-base phosphatidyl-N-dimethylethanolamine. 5) The fifth pathway (phosphatidylcholine biosynthesis V) depends on the direct conversion of the phosphatidyl-base phosphatidylethanolamine to phosphatidylcholine by successive methylations. 6) The sixth pathway (phosphatidylcholine biosynthesis VI) involves a one-step direct condensation of choline with CDP-diacylglycerol to form phosphatidylcholine by the bacterial enzyme phosphatidylcholine synthase (EC 2.7.8.24). About This Pathway This pathway depends on choline kinase and on the availability of choline. Animals obtain choline, an essential nutrient, primarily from the diet. They can also produce choline by conversion of phosphatidylethanolamine to phosphatidylcholine (see 5 above) followed by catabolism of phosphatidylcholine to choline (see pathway phospholipases) (reviewed in [PMID 18204095]). The yeast Saccharomyces cerevisiae also utilizes the pathway shown here, although the methylation pathway shown in phosphatidylcholine biosynthesis V is its primary pathway. In the pathway shown here, either exogenous choline is taken up by active transport, or endogenous choline can be obtained from phosphatidylcholine turnover (reviewed in [PMID 17010666, 16246068]). It is generally accepted that plants produce phosphatidylcholine via a mixed CDP-choline and methylation pathway (in [PMID 15147879]) (see pathway superpathway of phosphatidylcholine biosynthesis). Choline kinase activity has been reported from a number of plants such as Arabidopsis [PMID 15147879], soybean [PMID 8934624] and castor bean [PMID 2925673]. In Arabidopsis, this pathway is significant when the plants are under salt stress [PMID 2925673]. In addition, this pathway has been identified in the bacterium Treponema denticola [PMID 14756787].
